Organism: Saccoglossus kowalevskii. Proteins placed by automatic annotation (unreviewed entries).

Sub-pathway: creatine from L-arginine and glycine
Step 1 of 2: glycine amidinotransferase (EC 2.1.4.1). Genes: A0A0U2T2H8
  L-arginine + glycine = guanidinoacetate + L-ornithine [RHEA:13201]

Not placed at a step:
Other members. Genes: A0A0U2IDN9

Pathway: creatine biosynthesis (amine and polyamine biosynthesis) in Saccoglossus kowalevskii.
